# Protein modification > phosphorylation > TKL protein kinase superfamily > RLCK-VIII receptor-like protein kinase families

Organism: Oryza sativa ssp. japonica
Source: MapMan bin assignment (PLAZA 5.0)

Protein modification > phosphorylation > TKL protein kinase superfamily > RLCK-VIII receptor-like protein kinase families > receptor-like protein kinase (RLCK-VIII) (7):
- LOC112936004 (probable protein kinase At2g41970)
- LOC4325029 (PTI1-like tyrosine-protein kinase 1)
- LOC4326993 (pto-interacting protein 1)
- LOC4329704 (probable protein kinase At2g41970)
- LOC4332124 (probable protein kinase At2g41970)
- LOC4334756 (PTI1-like tyrosine-protein kinase 1)
- LOC4337734 (pto-interacting protein 1)

Protein modification > phosphorylation > TKL protein kinase superfamily > RLCK-VIII receptor-like protein kinase families > receptor-like protein kinase (RLCK-VIII-sis) (1):
LOC4328043

Identifier: 18.4.1.38
Parent bin: Protein modification > phosphorylation > TKL protein kinase superfamily
Child terms with annotated genes: Protein modification > phosphorylation > TKL protein kinase superfamily > RLCK-VIII receptor-like protein kinase families > receptor-like protein kinase (RLCK-VIII) (7); Protein modification > phosphorylation > TKL protein kinase superfamily > RLCK-VIII receptor-like protein kinase families > receptor-like protein kinase (RLCK-VIII-sis) (1)
